# RNA biosynthesis > RNA polymerase I-dependent transcription > basal transcription factor (TFIa/RRN3)

Organism: Carpinus fangiana
Source: MapMan bin assignment (PLAZA 5.0)

Genes assigned to this bin (3):
- Cfa007110
- Cfa016374
- Cfa022324

Identifier: 15.2.1
Parent bin: RNA biosynthesis > RNA polymerase I-dependent transcription
